# Protein translocation > nucleus > nucleocytoplasmic transport > cargo receptor activities > transport karyopherin (TNPO3)

Organism: Marchantia polymorpha
Source: MapMan bin assignment (PLAZA 5.0)

Genes assigned to this bin (2):
- Mapoly0055s0098
- Mapoly0187s0007

Identifier: 23.5.1.2.15
Parent bin: Protein translocation > nucleus > nucleocytoplasmic transport > cargo receptor activities
